5-methoxycarbonylmethyl-2-thiouridine-tRNA biosynthesis in Heterotrigona itama

Class: tRNA modification. Proteins placed by automatic annotation (unreviewed entries).

Other members. Genes: MHI_LOCUS67250 (A0A6V7GV07), MHI_LOCUS497562 (A0A6V7H806), MHI_LOCUS761341 (A0A6V7HBW5), MHI_LOCUS784630 (A0A6V7HHC5), MHI_LOCUS830373 (A0A6V7HHE1), MHI_LOCUS924348 (A0A6V7HKA7)
